Nutrient uptake > transition metal homeostasis > uptake systems > chelation-based strategy > phytosiderophore biosynthesis
Zea mays, MapMan bin assignment (MapMan store resource 537)

Identifier: 25.4.1.2.1
Parent bin: Nutrient uptake > transition metal homeostasis > uptake systems > chelation-based strategy
Child terms with annotated genes: Nutrient uptake > transition metal homeostasis > uptake systems > chelation-based strategy > phytosiderophore biosynthesis > nicotianamine synthase (10); Nutrient uptake > transition metal homeostasis > uptake systems > chelation-based strategy > phytosiderophore biosynthesis > nicotianamine amino transferase (2); Nutrient uptake > transition metal homeostasis > uptake systems > chelation-based strategy > phytosiderophore biosynthesis > deoxymugineic acid synthase (1); Nutrient uptake > transition metal homeostasis > uptake systems > chelation-based strategy > phytosiderophore biosynthesis > mugineic acid 3-dioxygenase (3)

Nutrient uptake > transition metal homeostasis > uptake systems > chelation-based strategy > phytosiderophore biosynthesis > nicotianamine synthase (10):
- LOC100284978 (nicotianamine synthase 3)
- LOC100285295 (nicotianamine synthase 3)
- LOC103634563 (nicotianamine synthase 2)
- LOC103639224 (nicotianamine synthase 2)
- LOC103643789 (nicotianamine synthase 3)
- LOC109942391 (nicotianamine synthase 2)
- LOC541637 (nicotianamine synthase 2)
- LOC542480 (nicotianamine synthase 1)
- Zm00001d012829
- Zm00001d047639

Nutrient uptake > transition metal homeostasis > uptake systems > chelation-based strategy > phytosiderophore biosynthesis > nicotianamine amino transferase (2):
LOC100191283, LOC100193424

Nutrient uptake > transition metal homeostasis > uptake systems > chelation-based strategy > phytosiderophore biosynthesis > deoxymugineic acid synthase (1):
- LOC778439 (deoxymugineic acid synthase 1)

Nutrient uptake > transition metal homeostasis > uptake systems > chelation-based strategy > phytosiderophore biosynthesis > mugineic acid 3-dioxygenase (3):
LOC103632609, LOC100191339, LOC100282204
